MapMan bin: Multi-process regulation > phosphatidylinositol and inositol phosphate system > degradation
Species: Tripterygium wilfordii
Database: MapMan bin assignment (PLAZA 5.0)
Identifier: 27.5.2
Parent bin: Multi-process regulation > phosphatidylinositol and inositol phosphate system
Child terms with annotated genes: Multi-process regulation > phosphatidylinositol and inositol phosphate system > degradation > myo-inositol-1-phosphate phosphatase (3); Multi-process regulation > phosphatidylinositol and inositol phosphate system > degradation > inositol-phosphate monophosphatase (IMPL) (1); Multi-process regulation > phosphatidylinositol and inositol phosphate system > degradation > inositol-polyphosphate 1-phosphatase (SAL) (1); Multi-process regulation > phosphatidylinositol and inositol phosphate system > degradation > 5-phosphatase activities (24); Multi-process regulation > phosphatidylinositol and inositol phosphate system > degradation > phosphoinositide 3-phosphatase (PTEN) (4); Multi-process regulation > phosphatidylinositol and inositol phosphate system > degradation > phosphatidylinositol 3-phosphate phosphatase (MTM) (1); Multi-process regulation > phosphatidylinositol and inositol phosphate system > degradation > SAC phosphoinositide phosphatase activities (8); Multi-process regulation > phosphatidylinositol and inositol phosphate system > degradation > phosphatidylinositol phospholipase C (PI-PLC) (5)

Multi-process regulation > phosphatidylinositol and inositol phosphate system > degradation > myo-inositol-1-phosphate phosphatase (3):
- TWI38G0089
- TWI63G1766
- TWI63G1637

Multi-process regulation > phosphatidylinositol and inositol phosphate system > degradation > inositol-phosphate monophosphatase (IMPL) (1):
- TWI63G1027

Multi-process regulation > phosphatidylinositol and inositol phosphate system > degradation > inositol-polyphosphate 1-phosphatase (SAL) (1):
- TWI79G1082

Multi-process regulation > phosphatidylinositol and inositol phosphate system > degradation > 5-phosphatase activities (24):
TWI09G0984, TWI12G0378, TWI12G1260, TWI15G0544, TWI15G0864, TWI15G0992, TWI18G0597, TWI34G0501, TWI34G0570, TWI38G1030, TWI38G1488, TWI53G0013, TWI53G0335, TWI56G1069, TWI60G0117, TWI63G0714, TWI73G0099, TWI74G0656, TWI74G0779, TWI75G1148, TWI77G0494, TWI77G0562, TWI81G0256, TWI81G0495

Multi-process regulation > phosphatidylinositol and inositol phosphate system > degradation > phosphoinositide 3-phosphatase (PTEN) (4):
TWI79G0073, TWI60G0862, TWI53G0658, TWI32G0402

Multi-process regulation > phosphatidylinositol and inositol phosphate system > degradation > phosphatidylinositol 3-phosphate phosphatase (MTM) (1):
TWI38G0502

Multi-process regulation > phosphatidylinositol and inositol phosphate system > degradation > SAC phosphoinositide phosphatase activities (8):
TWI14G1389, TWI23G0408, TWI32G0492, TWI34G0853, TWI59G1345, TWI73G0978, TWI74G0687, TWI75G0299

Multi-process regulation > phosphatidylinositol and inositol phosphate system > degradation > phosphatidylinositol phospholipase C (PI-PLC) (5):
TWI31G0111, TWI31G1258, TWI53G0838, TWI73G0044, TWI79G1334
